L-tryptophan biosynthesis in Methylobacterium currus

Class: Amino-acid biosynthesis. Proteins placed by automatic annotation (unreviewed entries).

Sub-pathway: L-tryptophan from chorismate
Step 1 of 5: anthranilate synthase (EC 4.1.3.27). Genes: trpE (DA075_03880, A0A2R4WF93)
  chorismate + L-glutamine = anthranilate + pyruvate + L-glutamate + H(+) [RHEA:21732]
Step 2 of 5: anthranilate phosphoribosyltransferase (EC 2.4.2.18). Genes: trpD (DA075_20185, A0A2R4WN13)
  N-(5-phospho-beta-D-ribosyl)anthranilate + diphosphate = 5-phospho-alpha-D-ribose 1-diphosphate + anthranilate [RHEA:11768]
Step 3 of 5: phosphoribosylanthranilate isomerase (EC 5.3.1.24). Genes: trpF (DA075_22405, A0A2R4WP56)
  N-(5-phospho-beta-D-ribosyl)anthranilate = 1-(2-carboxyphenylamino)-1-deoxy-D-ribulose 5-phosphate [RHEA:21540]
Step 4 of 5: indole-3-glycerol-phosphate synthase (EC 4.1.1.48). Genes: trpC (DA075_20180, A0A2R4WN37)
  1-(2-carboxyphenylamino)-1-deoxy-D-ribulose 5-phosphate + H(+) = (1S,2R)-1-C-(indol-3-yl)glycerol 3-phosphate + CO2 + H2O [RHEA:23476]
Step 5 of 5: tryptophan synthase (EC 4.2.1.20). Genes: trpB (DA075_22400, A0A2R4WP76), trpA (DA075_23440, A0A2R4WPI7)
  (1S,2R)-1-C-(indol-3-yl)glycerol 3-phosphate + L-serine = D-glyceraldehyde 3-phosphate + L-tryptophan + H2O [RHEA:10532]
